Chorismate biosynthesis in Thiohalorhabdus denitrificans

Class: Metabolic intermediate biosynthesis. Proteins placed by automatic annotation (unreviewed entries).

Sub-pathway: chorismate from D-erythrose 4-phosphate and phosphoenolpyruvate
Step 1 of 7: 3-deoxy-7-phosphoheptulonate synthase (EC 2.5.1.54). Genes: SAMN05661077_2404 (A0A0P9EST8)
  D-erythrose 4-phosphate + phosphoenolpyruvate + H2O = 7-phospho-2-dehydro-3-deoxy-D-arabino-heptonate + phosphate [RHEA:14717]
Step 2 of 7: 3-dehydroquinate synthase (EC 4.2.3.4). Genes: aroB (SAMN05661077_1596, A0A0P9CEL8)
  7-phospho-2-dehydro-3-deoxy-D-arabino-heptonate = 3-dehydroquinate + phosphate [RHEA:21968]
Step 4 of 7: shikimate dehydrogenase (NADP(+)) (EC 1.1.1.25). Genes: aroE (SAMN05661077_1642, A0A1G5EIB7)
  shikimate + NADP(+) = 3-dehydroshikimate + NADPH + H(+) [RHEA:17737]
Step 5 of 7: shikimate kinase (EC 2.7.1.71). Genes: aroK (SAMN05661077_1595, A0A0P9ES34)
  shikimate + ATP = 3-phosphoshikimate + ADP + H(+) [RHEA:13121]
Step 6 of 7: 3-phosphoshikimate 1-carboxyvinyltransferase (EC 2.5.1.19). Genes: aroA (SAMN05661077_1466, A0A1G5DV75)
  3-phosphoshikimate + phosphoenolpyruvate = 5-O-(1-carboxyvinyl)-3-phosphoshikimate + phosphate [RHEA:21256]
Step 7 of 7: chorismate synthase (EC 4.2.3.5). Genes: aroC (SAMN05661077_0573, A0A0P9CMG4)
  5-O-(1-carboxyvinyl)-3-phosphoshikimate = chorismate + phosphate [RHEA:21020]
